Clusters of the STRING functional association network
Organism: Physcomitrium patens

Negative regulation of histone acetylation, and Nucleosome: PHYPA_024904, PHYPA_022276, PHYPA_018767, PHYPA_015912, PHYPA_009576, PHYPA_006546, PHYPA_002350, PHYPA_002605, PHYPA_001338, EBP1506, EBP1505, EBP1502
Mixed, incl. Negative regulation of histone acetylation, and Histone H3: PHYPA_024904, PHYPA_018767, PHYPA_001338, EBP1506, EBP1505, EBP1502
Mixed, incl. Histone methyltransferase activity (H3-K9 specific), and Transcriptional Regulation by E2F6: PHYPA_030731, PHYPA_029465, PHYPA_029604, PHYPA_020643, PHYPA_015903, PHYPA_016213, PHYPA_012373, PHYPA_011497, PHYPA_008508, PHYPA_008202, PHYPA_005988, PHYPA_004422, PHYPA_002778, PHYPA_000031, PHYPA_000969, PHYPA_020426
Mixed, incl. Transcriptional Regulation by E2F6, and Protein LAX PANICLE 2-like: PHYPA_029465, PHYPA_029604, PHYPA_020643, PHYPA_015903, PHYPA_012373, PHYPA_008508, PHYPA_008202, PHYPA_005988, PHYPA_000031, PHYPA_000969, PHYPA_020426
E3 ubiquitin protein ligase DRIP1-like, and Putative E3 ubiquitin-protein ligase RING1a/b: PHYPA_029465, PHYPA_029604, PHYPA_020643, PHYPA_012373, PHYPA_000031, PHYPA_020426
Lysine degradation: PHYPA_023217, PHYPA_019680, PHYPA_015465, PHYPA_009998, PHYPA_030082, PHYPA_023839
DNA replication-dependent chromatin assembly, and HIR complex: PHYPA_030763, PHYPA_028693, PHYPA_029208, PHYPA_021062, PHYPA_011561, PHYPA_004927, PHYPA_000660, HFO1513, SGA1503, PHYPA_019931, SGA1504, SGA1501, SGA1502
HIR complex, and CAF-1 complex: PHYPA_030763, PHYPA_021062, PHYPA_004927, PHYPA_000660, SGA1504, SGA1501
DNA replication-dependent chromatin assembly, and H4 histone acetyltransferase activity: PHYPA_028693, PHYPA_011561, HFO1513, PHYPA_019931, SGA1502
Mixed, incl. INO80-type complex, and NuA4 histone acetyltransferase complex: PHYPA_030596, PHYPA_030607, PHYPA_029717, PHYPA_029714, PHYPA_028798, PHYPA_028984, PHYPA_029117, PHYPA_027711, PHYPA_027357, PHYPA_026097, PHYPA_025415, PHYPA_023012, PHYPA_021750, PHYPA_022508, PHYPA_020663, PHYPA_020755, PHYPA_020870, PHYPA_020907, PHYPA_021108, PHYPA_019885, PHYPA_020181, PHYPA_018325, PHYPA_018651, PHYPA_018956, PHYPA_017381, PHYPA_016445, PHYPA_013857, PHYPA_013053, PHYPA_013111, PHYPA_010234, PHYPA_010787, PHYPA_009016, PHYPA_009280, PHYPA_009415, PHYPA_007721, PHYPA_007768, PHYPA_006400, PHYPA_006429, PHYPA_006994, PHYPA_004436, PHYPA_005037, PHYPA_005150, PHYPA_002181, PHYPA_003293, PHYPA_003548, PHYPA_003767, PHYPA_000137, PHYPA_001627, RUVBL1501, PHYPA_014485, HTA1501, PHYPA_022241, PHYPA_004705, BRD1502, RUVBL1503, PHYPA_021778, PHYPA_011576, ARP6
Mixed, incl. NuA4 histone acetyltransferase complex, and RNA binding activity-knot of a chromodomain: PHYPA_030596, PHYPA_030607, PHYPA_028984, PHYPA_029117, PHYPA_027711, PHYPA_025415, PHYPA_021750, PHYPA_020663, PHYPA_020907, PHYPA_019885, PHYPA_018651, PHYPA_017381, PHYPA_016445, PHYPA_013857, PHYPA_013053, PHYPA_013111, PHYPA_010234, PHYPA_010787, PHYPA_009415, PHYPA_007721, PHYPA_007768, PHYPA_006400, PHYPA_006429, PHYPA_006994, PHYPA_005037, PHYPA_005150, PHYPA_002181, PHYPA_003293, PHYPA_003767, PHYPA_001627, PHYPA_014485, HTA1501, PHYPA_022241, PHYPA_004705, BRD1502, PHYPA_011576
NuA4 histone acetyltransferase complex, and RNA binding activity-knot of a chromodomain: PHYPA_030607, PHYPA_028984, PHYPA_029117, PHYPA_027711, PHYPA_025415, PHYPA_021750, PHYPA_020663, PHYPA_018651, PHYPA_017381, PHYPA_016445, PHYPA_013857, PHYPA_013111, PHYPA_010234, PHYPA_010787, PHYPA_009415, PHYPA_007721, PHYPA_007768, PHYPA_006400, PHYPA_006429, PHYPA_006994, PHYPA_005037, PHYPA_005150, PHYPA_002181, PHYPA_003293, PHYPA_003767, PHYPA_001627, PHYPA_014485, HTA1501, PHYPA_011576
NuA4 histone acetyltransferase complex, and RNA binding activity-knot of a chromodomain: PHYPA_029117, PHYPA_027711, PHYPA_025415, PHYPA_021750, PHYPA_020663, PHYPA_018651, PHYPA_017381, PHYPA_016445, PHYPA_013857, PHYPA_013111, PHYPA_010787, PHYPA_007721, PHYPA_007768, PHYPA_006400, PHYPA_006429, PHYPA_005037, PHYPA_005150, PHYPA_002181, PHYPA_003293, PHYPA_003767, PHYPA_001627, PHYPA_014485, HTA1501, PHYPA_011576
NuA4 histone acetyltransferase complex, and RNA binding activity-knot of a chromodomain: PHYPA_029117, PHYPA_027711, PHYPA_025415, PHYPA_021750, PHYPA_020663, PHYPA_017381, PHYPA_016445, PHYPA_013857, PHYPA_013111, PHYPA_010787, PHYPA_007768, PHYPA_006400, PHYPA_005037, PHYPA_002181, PHYPA_003767, PHYPA_001627, PHYPA_014485, PHYPA_011576
NuA4 histone acetyltransferase complex, and MOZ/SAS family: PHYPA_029117, PHYPA_027711, PHYPA_025415, PHYPA_020663, PHYPA_016445, PHYPA_013857, PHYPA_013111, PHYPA_007768, PHYPA_002181, PHYPA_003767, PHYPA_001627
Mixed, incl. TIP49 P-loop domain, and DAMP1, SANT/Myb-like domain: PHYPA_027711, PHYPA_025415, PHYPA_013857, PHYPA_013111, PHYPA_007768, PHYPA_002181
Histone exchange, and Histone H2A, C-terminal domain: PHYPA_018651, PHYPA_007721, PHYPA_006429, PHYPA_005150, HTA1501
Regulation of TP53 Activity through Acetylation, and Gfo/Idh/MocA-like oxidoreductase, C-terminal: PHYPA_020907, PHYPA_019885, PHYPA_013053, PHYPA_022241, PHYPA_004705, BRD1502
Ino80 complex, and High mobility group protein HMGB, plant: PHYPA_029717, PHYPA_029714, PHYPA_028798, PHYPA_027357, PHYPA_026097, PHYPA_022508, PHYPA_020755, PHYPA_020870, PHYPA_021108, PHYPA_020181, PHYPA_018325, PHYPA_018956, PHYPA_009016, PHYPA_009280, PHYPA_004436, PHYPA_003548, PHYPA_000137, RUVBL1501, RUVBL1503, PHYPA_021778, ARP6
Ino80 complex, and High mobility group protein HMGB, plant: PHYPA_029717, PHYPA_029714, PHYPA_027357, PHYPA_026097, PHYPA_022508, PHYPA_020870, PHYPA_020181, PHYPA_018325, PHYPA_018956, PHYPA_009016, PHYPA_004436, PHYPA_003548, PHYPA_000137, RUVBL1501, RUVBL1503, ARP6
Ino80 complex, and Actin: PHYPA_027357, PHYPA_020181, PHYPA_018325, PHYPA_018956, PHYPA_009016, PHYPA_004436, PHYPA_003548, PHYPA_000137, RUVBL1501, RUVBL1503, ARP6
Mixed, incl. RuvB-like, and Vps72/YL1, C-terminal: PHYPA_020181, PHYPA_018325, PHYPA_009016, PHYPA_004436, RUVBL1501, RUVBL1503
Mixed, incl. Organellar ribosome, and rRNA-binding: PHYPA_028983, PHYPA_027669, PHYPA_025230, PHYPA_024311, PHYPA_022948, PHYPA_020291, PHYPA_019347, PHYPA_018832, PHYPA_017069, PHYPA_017687, PHYPA_015695, PHYPA_015007, PHYPA_015030, PHYPA_015386, PHYPA_012303, PHYPA_009607, PHYPA_008260, PHYPA_005841, PHYPA_006606, PHYPA_003808, PHYPA_004053, PHYPA_002810, PHYPA_003676, PHYPA_003774, PHYPA_000351, PHYPA_001185, PHYPA_022936, PHYPA_004762, PHYPA_008356, PHYPA_011630, PHYPA_024570, PHYPA_026257, PHYPA_000952, PHYPA_029387, rpl2, rps11, rps14, rpl2-2, rps7, rps12, rps2, rpl36, rps11-2, rps2-2, rps19-2, rpl22, rps3-2, rpl16-2, rpl14, rps8, rps18, rpl20, rps12-2, rps15, rpl21, rps7-2, rps14-2
Mixed, incl. ATP-dependent chromatin remodeler activity, and FFD box: PHYPA_026589, PHYPA_026766, PHYPA_025016, PHYPA_025026, PHYPA_022327, PHYPA_020972, PHYPA_021136, PHYPA_019397, PHYPA_020154, PHYPA_018037, PHYPA_016766, PHYPA_014970, PHYPA_015504, PHYPA_013515, PHYPA_012980, PHYPA_011087, PHYPA_011090, PHYPA_009848, PHYPA_008586, PHYPA_008783, PHYPA_007912, PHYPA_005172, PHYPA_005274, PHYPA_002156, PHYPA_002520, PHYPA_002858, PHYPA_001331, PHYPA_001774, PHYPA_005216, PHYPA_004198
Mixed, incl. Transcription-coupled nucleotide-excision repair, and Sulfite exporter TauE/SafE: PHYPA_026589, PHYPA_026766, PHYPA_025016, PHYPA_022327, PHYPA_020972, PHYPA_020154, PHYPA_018037, PHYPA_016766, PHYPA_014970, PHYPA_015504, PHYPA_013515, PHYPA_012980, PHYPA_009848, PHYPA_008586, PHYPA_005172, PHYPA_002156, PHYPA_002520, PHYPA_002858, PHYPA_001331, PHYPA_001774, PHYPA_005216, PHYPA_004198
Mixed, incl. rRNA-binding, and Organellar small ribosomal subunit: PHYPA_022948, PHYPA_015695, PHYPA_015030, PHYPA_015386, PHYPA_000351, PHYPA_011630, rpl2, rps11, rps14, rpl2-2, rps7, rps12, rpl36, rps11-2, rps2-2, rps19-2, rpl22, rps3-2, rpl16-2, rpl14, rps8, rps18, rpl20, rps12-2, rps15, rps7-2, rps14-2
Mixed, incl. Sulfite exporter TauE/SafE, and WSTF/Acf1/Cbp146: PHYPA_025016, PHYPA_022327, PHYPA_018037, PHYPA_014970, PHYPA_013515, PHYPA_008586, PHYPA_005172, PHYPA_002520, PHYPA_002858, PHYPA_001331, PHYPA_004198
Mixed, incl. DNA polymerase phi, and Gag-polyprotein putative aspartyl protease: PHYPA_022327, PHYPA_018037, PHYPA_014970, PHYPA_013515, PHYPA_004198
Sulfite exporter TauE/SafE, and WSTF/Acf1/Cbp146: PHYPA_025016, PHYPA_008586, PHYPA_005172, PHYPA_002858, PHYPA_001331
Mixed, incl. Organellar small ribosomal subunit, and Ribosomal protein S7, conserved site: PHYPA_022948, PHYPA_015695, PHYPA_015386, PHYPA_000351, PHYPA_011630, rps11, rps14, rpl2-2, rps2-2, rps18, rps12-2, rps15, rps7-2
Transcription-coupled nucleotide-excision repair, and XPG conserved site: PHYPA_026589, PHYPA_026766, PHYPA_020154, PHYPA_016766, PHYPA_015504, PHYPA_012980, PHYPA_001774, PHYPA_005216
FFD box, and Chromodomain-helicase-DNA-binding protein 1-like, C-terminal domain: PHYPA_021136, PHYPA_019397, PHYPA_011087, PHYPA_011090, PHYPA_008783
Mixed, incl. Ribosomal protein S7, conserved site, and Ribosomal protein S12, bacterial-type: rps14, rpl2-2, rps2-2, rps12-2, rps7-2
Mixed, incl. Histone deacetylation, and HDACs deacetylate histones: PHYPA_029443, PHYPA_029739, PHYPA_029046, PHYPA_029150, PHYPA_029222, PHYPA_029279, PHYPA_027314, PHYPA_025935, PHYPA_026009, PHYPA_026321, PHYPA_024805, PHYPA_024253, PHYPA_023312, PHYPA_021056, PHYPA_019295, PHYPA_019450, PHYPA_019936, PHYPA_020045, PHYPA_017907, PHYPA_018784, PHYPA_018907, PHYPA_018809, PHYPA_017028, PHYPA_017527, PHYPA_017616, PHYPA_017792, PHYPA_015750, PHYPA_016551, PHYPA_015008, PHYPA_013295, PHYPA_013961, PHYPA_012418, PHYPA_011558, PHYPA_011717, PHYPA_011784, PHYPA_010764, PHYPA_009432, PHYPA_008022, PHYPA_005576, PHYPA_005612, PHYPA_005655, PHYPA_005679, PHYPA_005747, PHYPA_004652, PHYPA_004862, PHYPA_005005, PHYPA_005113, PHYPA_002652, PHYPA_003040, PHYPA_000274, PHYPA_000353, PHYPA_000674, PHYPA_001528, PHYPA_009234, PHYPA_005512, HDA1506
Histone deacetylation, and HDACs deacetylate histones: PHYPA_029443, PHYPA_029739, PHYPA_029046, PHYPA_029150, PHYPA_029279, PHYPA_027314, PHYPA_026009, PHYPA_026321, PHYPA_024805, PHYPA_024253, PHYPA_023312, PHYPA_019295, PHYPA_019936, PHYPA_017907, PHYPA_018784, PHYPA_018907, PHYPA_018809, PHYPA_017028, PHYPA_017527, PHYPA_017616, PHYPA_016551, PHYPA_013295, PHYPA_013961, PHYPA_011558, PHYPA_011717, PHYPA_011784, PHYPA_010764, PHYPA_009432, PHYPA_005576, PHYPA_005612, PHYPA_005655, PHYPA_005679, PHYPA_005747, PHYPA_004652, PHYPA_004862, PHYPA_005005, PHYPA_005113, PHYPA_002652, PHYPA_003040, PHYPA_000674, PHYPA_001528, PHYPA_009234, PHYPA_005512, HDA1506
Histone deacetylation, and PX domain-containing protein EREX-like: PHYPA_029443, PHYPA_029739, PHYPA_029150, PHYPA_029279, PHYPA_027314, PHYPA_026321, PHYPA_024805, PHYPA_019936, PHYPA_018907, PHYPA_018809, PHYPA_017028, PHYPA_017527, PHYPA_017616, PHYPA_016551, PHYPA_013961, PHYPA_011558, PHYPA_011717, PHYPA_011784, PHYPA_010764, PHYPA_009432, PHYPA_005576, PHYPA_005612, PHYPA_005679, PHYPA_004652, PHYPA_005005, PHYPA_005113, PHYPA_002652, PHYPA_003040, PHYPA_000674, PHYPA_001528, PHYPA_009234, HDA1506
Histone deacetylation, and HMGB9-like, ARID/BRIGHT DNA binding domain: PHYPA_029443, PHYPA_029739, PHYPA_029150, PHYPA_029279, PHYPA_026321, PHYPA_024805, PHYPA_019936, PHYPA_018809, PHYPA_017527, PHYPA_017616, PHYPA_013961, PHYPA_011558, PHYPA_011717, PHYPA_011784, PHYPA_010764, PHYPA_005576, PHYPA_005679, PHYPA_004652, PHYPA_005005, PHYPA_005113, PHYPA_002652, PHYPA_001528, PHYPA_009234, HDA1506
Histone deacetylase domain, and Paired amphipathic helix repeat: PHYPA_029443, PHYPA_029150, PHYPA_026321, PHYPA_024805, PHYPA_019936, PHYPA_018809, PHYPA_017527, PHYPA_017616, PHYPA_013961, PHYPA_011717, PHYPA_011784, PHYPA_010764, PHYPA_005576, PHYPA_004652, PHYPA_005005, PHYPA_005113, PHYPA_001528, HDA1506
Histone deacetylase domain, and HMGB9-like, ARID/BRIGHT DNA binding domain: PHYPA_029443, PHYPA_026321, PHYPA_024805, PHYPA_019936, PHYPA_018809, PHYPA_017616, PHYPA_013961, PHYPA_011784, PHYPA_010764, PHYPA_005005, PHYPA_005113, PHYPA_001528, HDA1506
Mixed, incl. Histone deacetylase, and Histone H3-K27 methylation: PHYPA_029443, PHYPA_024805, PHYPA_019936, PHYPA_018809, PHYPA_017616, PHYPA_005005, PHYPA_001528
